NAD(+) biosynthesis in Geodermatophilus sabuli

Class: Cofactor biosynthesis. Proteins placed by automatic annotation (unreviewed entries).

Sub-pathway: iminoaspartate from L-aspartate (dehydrogenase route)
Step 1 of 1: aspartate dehydrogenase (EC 1.4.1.21). Genes: nadX (SAMN06893097_103256, A0A285EAS8)
  L-aspartate + NAD(+) + H2O = oxaloacetate + NH4(+) + NADH + H(+) [RHEA:11788]
  L-aspartate + NADP(+) + H2O = oxaloacetate + NH4(+) + NADPH + H(+) [RHEA:11784]

Sub-pathway: iminoaspartate from L-aspartate (oxidase route)
Step 1 of 1: L-aspartate oxidase (EC 1.4.3.16). Genes: SAMN06893097_105214 (A0A285EF96), GCU56_06885 (A0A7K3VY93)
  L-aspartate + O2 = iminosuccinate + H2O2 [RHEA:25876]

Sub-pathway: nicotinate D-ribonucleotide from nicotinate
Step 1 of 1: nicotinate phosphoribosyltransferase (EC 6.3.4.21). Genes: SAMN06893097_101136 (A0A285E8B4), GCU56_15140 (A0A7K3W3E5)
  5-phospho-alpha-D-ribose 1-diphosphate + nicotinate + ATP + H2O = nicotinate beta-D-ribonucleotide + ADP + phosphate + diphosphate [RHEA:36163]

Sub-pathway: quinolinate from L-kynurenine
Step 2 of 3: kynureninase (EC 3.7.1.3). Genes: kynU (SAMN06893097_101259, A0A285E613)
  L-kynurenine + H2O = anthranilate + L-alanine + H(+) [RHEA:16813]
  3-hydroxy-L-kynurenine + H2O = 3-hydroxyanthranilate + L-alanine + H(+) [RHEA:25143]
Step 2 of 3: kynureninase (EC 3.7.1.3). Genes: kynU (GCU56_15780, A0A7K3W351)
  3-hydroxy-L-kynurenine + H2O = 3-hydroxyanthranilate + L-alanine + H(+) [RHEA:25143]
  L-kynurenine + H2O = anthranilate + L-alanine + H(+) [RHEA:16813]

Sub-pathway: nicotinate D-ribonucleotide from quinolinate
Step 1 of 1: nicotinate-nucleotide diphosphorylase (carboxylating) (EC 2.4.2.19). Genes: SAMN06893097_105215 (A0A285ECX5), nadC (GCU56_06890, A0A7K3W128)
  nicotinate beta-D-ribonucleotide + CO2 + diphosphate = quinolinate + 5-phospho-alpha-D-ribose 1-diphosphate + 2 H(+) [RHEA:12733]

Sub-pathway: deamido-NAD(+) from nicotinate D-ribonucleotide
Step 1 of 1: nicotinate-nucleotide adenylyltransferase (EC 2.7.7.18). Genes: nadD (SAMN06893097_101321, A0A285E674), nadD (GCU56_20660, A0A7K3W617)
  nicotinate beta-D-ribonucleotide + ATP + H(+) = deamido-NAD(+) + diphosphate [RHEA:22860]

Sub-pathway: NAD(+) from deamido-NAD(+) (L-Gln route)
Step 1 of 1: NAD(+) synthase (glutamine-hydrolyzing) (EC 6.3.5.1). Genes: nadE (SAMN06893097_101703, A0A285E743), nadE (GCU56_21465, A0A7K3W6T1)
  deamido-NAD(+) + L-glutamine + ATP + H2O = L-glutamate + AMP + diphosphate + NAD(+) + H(+) [RHEA:24384]

Not placed at a step:
Other members. Genes: SAMN06893097_101654 (A0A285E9G9), nadA (GCU56_21740, A0A7K3W8H5)
